Organism: Chondrus crispus

Inferred computationally, by protein orthology, from the curated rice pathway; names of forms and residue numbers follow that pathway's proteins.

Steps (the source gives no order):

Step 1. Formation of CERA
Reaction: DHCE [endoplasmic reticulum membrane] + O2 [cytosol] + NADPH [cytosol] -> CERA [endoplasmic reticulum membrane] + H2O + NADP+ [cytosol]
Enzyme or catalyst: Homologues of DES [endoplasmic reticulum membrane], sphingolipid delta-4 desaturase activity (EC 1.14.19.17)
Where:
  DHCE = dihydroceramide
  CERA = N-acylsphingoid
  Homologues of DES = any of CHC_T00009094001, CHC_T00009401001

Step 2. Formation of 3-ketosphinganine
Reaction: L-Ser [cytosol] + PALM-CoA [cytosol] -> 3-ketosphinganine [endoplasmic reticulum membrane] + CO2 [cytosol] + CoA-SH [cytosol]
Enzyme or catalyst: SPT [endoplasmic reticulum membrane], serine C-palmitoyltransferase activity (EC 2.3.1.50)
Where:
  L-Ser = L-serine zwitterion
  PALM-CoA = palmitoyl-CoA(4-)
  3-ketosphinganine = 3-dehydrosphinganine
  CoA-SH = coenzyme A(4-)
  SPT = any of CHC_T00008697001, CHC_T00008326001

Genes (4): CHC_T00008326001, CHC_T00008697001, CHC_T00009094001, CHC_T00009401001

Pathway: Sphingolipid metabolism
Plant Reactome R-CCR-1119325; GO: sphingolipid metabolic process (GO:0006665)

Part of: Fatty acid and lipid metabolism